MapMan bin: Amino acid metabolism > biosynthesis > shikimate family > tryptophan > anthranilate synthase heterodimer
Species: Chlamydomonas reinhardtii
Database: MapMan bin assignment (PLAZA 5.0)
Identifier: 4.1.5.3.1
Parent bin: Amino acid metabolism > biosynthesis > shikimate family > tryptophan
Child terms with annotated genes: Amino acid metabolism > biosynthesis > shikimate family > tryptophan > anthranilate synthase heterodimer > subunit alpha (1); Amino acid metabolism > biosynthesis > shikimate family > tryptophan > anthranilate synthase heterodimer > subunit beta (1)

Amino acid metabolism > biosynthesis > shikimate family > tryptophan > anthranilate synthase heterodimer > subunit alpha (1):
- CHLRE_06g306601v5 (uncharacterized protein)

Amino acid metabolism > biosynthesis > shikimate family > tryptophan > anthranilate synthase heterodimer > subunit beta (1):
- CHLRE_14g620300v5 (uncharacterized protein)
